Organism: Eragrostis curvula
Source: MapMan bin assignment (PLAZA 5.0)

Genes assigned to this bin (2):
- EJB05_28326
- EJB05_28329

MapMan bin: DNA damage response > base excision repair (BER) > bifunctional glycosylase-lyase and endonuclease (NTH)
Identifier: 14.5.11
Parent bin: DNA damage response > base excision repair (BER)
